Lipoprotein biosynthesis (N-acyl transfer) in Tolumonas auensis DSM 9187

Class: Protein modification. Proteins placed by automatic annotation (unreviewed entries).

Member: apolipoprotein N-acyltransferase (EC 2.3.1.269). Genes: lnt (Tola_2721, C4LBP0)
  N-terminal S-1,2-diacyl-sn-glyceryl-L-cysteinyl-[lipoprotein] + a glycerophospholipid = N-acyl-S-1,2-diacyl-sn-glyceryl-L-cysteinyl-[lipoprotein] + a 2-acyl-sn-glycero-3-phospholipid + H(+) [RHEA:48228]
